Urea degradation in Wallemia hederae

Class: Nitrogen metabolism. Proteins placed by automatic annotation (unreviewed entries).

Sub-pathway: CO(2) and NH(3) from urea (urease route)
Step 1 of 1: urease (EC 3.5.1.5). Genes: E3P99_02817 (A0A4T0FIH5)
  urea + 2 H2O + H(+) = hydrogencarbonate + 2 NH4(+) [RHEA:20557]
